L-proline biosynthesis in Suillus luteus UH-Slu-Lm8-n1

Class: Amino-acid biosynthesis. Proteins placed by automatic annotation (unreviewed entries).

Sub-pathway: L-glutamate 5-semialdehyde from L-glutamate
Step 2 of 2: glutamate-5-semialdehyde dehydrogenase (EC 1.2.1.41). Genes: CY34DRAFT_802423 (A0A0D0ASG6)
  L-glutamate 5-semialdehyde + phosphate + NADP(+) = L-glutamyl 5-phosphate + NADPH + H(+) [RHEA:19541]

Sub-pathway: L-glutamate 5-semialdehyde from L-ornithine
Step 1 of 1: ornithine aminotransferase (EC 2.6.1.13). Genes: CY34DRAFT_806397 (A0A0D0B3T7)
  a 2-oxocarboxylate + L-ornithine = L-glutamate 5-semialdehyde + an L-alpha-amino acid [RHEA:13877]

Sub-pathway: L-proline from L-glutamate 5-semialdehyde
Step 1 of 1: pyrroline-5-carboxylate reductase (EC 1.5.1.2). Genes: CY34DRAFT_797256 (A0A0D0AGM7)
  L-proline + NADP(+) = (S)-1-pyrroline-5-carboxylate + NADPH + 2 H(+) [RHEA:14109]
